1-deoxy-D-xylulose 5-phosphate biosynthesis in Flagellimonas eckloniae

Class: Metabolic intermediate biosynthesis. Proteins placed by automatic annotation (unreviewed entries).

Sub-pathway: 1-deoxy-D-xylulose 5-phosphate from D-glyceraldehyde 3-phosphate and pyruvate
Step 1 of 1: 1-deoxy-D-xylulose-5-phosphate synthase (EC 2.2.1.7). Genes: dxs (AAY42_11585, A0A0Q1HE66)
  D-glyceraldehyde 3-phosphate + pyruvate + H(+) = 1-deoxy-D-xylulose 5-phosphate + CO2 [RHEA:12605]
